[NiFe] hydrogenase maturation in Nostoc flagelliforme CCNUN1

Class: Protein modification. Proteins placed by automatic annotation (unreviewed entries).

Member. Genes: COO91_05586 (A0A2K8SW61)
  C-terminal L-cysteinyl-[HypE protein] + carbamoyl phosphate + ATP + H2O = C-terminal S-carboxamide-L-cysteinyl-[HypE protein] + AMP + phosphate + diphosphate + H(+) [RHEA:55636]
